EMBL GEMs Actinomyces dentalis DSM 19115: Pyruvate metabolism
Organism: Actinomyces dentalis DSM 19115
5 reactions and 5 genes.
The model file names no subsystems; reactions are grouped by the subsystem or pathway that their identifiers have in BiGG, VMH, KEGG or MetaCyc, so a group may be only a fragment of its pathway.

1. Acetate kinase (ACKr), EC 2.7.2.15
   Acetate + ATP <=> Acetyl phosphate + ADP  (cytosol)
   Genes: G446_RS0102280 [WP_026408914_1] or purT [WP_034468513_1]

2. Phosphotransacetylase (PTAr), EC 2.3.1.8
   Acetyl-CoA + Phosphate <=> Acetyl phosphate + CoA  (cytosol)
   Genes: pta [WP_026408915_1]

3. Aldose reductase (acetol) (ALR3)
   Acetol + H+ + NADPH => (S)-Propane-1,2-diol + NADP+  (cytosol)

4. Oxaloacetate decarboxylase sodium pump (OAADCS)
   H+ [cytosol] + 2 Sodium [cytosol] + Oxaloacetate [cytosol] => CO2 [cytosol] + Pyruvate [cytosol] + 2 Sodium [periplasm]

5. Pyruvate formate lyase (PFL), EC 2.3.1.54
   CoA + Pyruvate => Acetyl-CoA + Formate  (cytosol)
   Genes: G446_RS0106475 [WP_026409547_1] or (G446_RS0106475 [WP_026409547_1] and pflA [WP_026409548_1])